Formaldehyde degradation in Haematobacter genomosp. 1

Class: One-carbon metabolism. Proteins placed by automatic annotation (unreviewed entries).

Sub-pathway: formate from formaldehyde (glutathione route)
Step 1 of 3: S-(hydroxymethyl)glutathione synthase (EC 4.4.1.22). Genes: gfa (CDV49_02175, A0A212AGH7)
  S-(hydroxymethyl)glutathione = glutathione + formaldehyde [RHEA:22488]
